# Fatty acid degradation - Dechloromonas aromatica
KEGG pathway dar00071
Organism: Dechloromonas aromatica (Prokaryotes > Bacteria > Betaproteobacteria > Dechloromonas)
Genes are placed on KEGG's reference pathway by orthology. The organism may not use every step.
Class: Metabolism > Lipid metabolism

beta-Oxidation (module M00087, complete in this genome):
Step 1: Palmitoyl-CoA => trans-Hexadec-2-enoyl-CoA. Palmitoyl-CoA + FAD <=> trans-Hexadec-2-enoyl-CoA + FADH2 (R01279, EC 1.3.8.7, 1.3.99.-). Catalysed by acyl-CoA dehydrogenase: Daro_2353; acyl-CoA dehydrogenase: Daro_1544.
Step 2: trans-Hexadec-2-enoyl-CoA <=> (S)-3-Hydroxyhexadecanoyl-CoA. (S)-3-Hydroxyhexadecanoyl-CoA <=> trans-Hexadec-2-enoyl-CoA + H2O (R04738, EC 4.2.1.17). Catalysed by enoyl-CoA hydratase: Daro_0176, Daro_0382; 3-hydroxyacyl-CoA dehydrogenase / enoyl-CoA hydratase / 3-hydroxybutyryl-CoA epimerase: Daro_1547; 3-hydroxyacyl-CoA dehydrogenase / enoyl-CoA hydratase / 3-hydroxybutyryl-CoA epimerase / enoyl-CoA isomerase: Daro_2350.
Step 3: (S)-3-Hydroxyhexadecanoyl-CoA <=> 3-Oxopalmitoyl-CoA. (S)-3-Hydroxyhexadecanoyl-CoA + NAD+ <=> 3-Oxopalmitoyl-CoA + NADH + H+ (R04737, EC 1.1.1.35). Catalysed by 3-hydroxyacyl-CoA dehydrogenase / enoyl-CoA hydratase / 3-hydroxybutyryl-CoA epimerase: Daro_1547; 3-hydroxyacyl-CoA dehydrogenase / enoyl-CoA hydratase / 3-hydroxybutyryl-CoA epimerase / enoyl-CoA isomerase: Daro_2350; 3-hydroxyacyl-CoA dehydrogenase: Daro_1549.
Step 4: 3-Oxopalmitoyl-CoA <=> Tetradecanoyl-CoA + Acetyl-CoA. Tetradecanoyl-CoA + Acetyl-CoA <=> CoA + 3-Oxopalmitoyl-CoA (R03991, EC 2.3.1.16). Catalysed by acetyl-CoA acyltransferase: Daro_1550, Daro_2352.
Step 5: Tetradecanoyl-CoA => trans-Tetradec-2-enoyl-CoA. Tetradecanoyl-CoA + FAD <=> trans-Tetradec-2-enoyl-CoA + FADH2 (R03990, EC 1.3.8.7, 1.3.99.-). Catalysed by acyl-CoA dehydrogenase: Daro_2353; acyl-CoA dehydrogenase: Daro_1544.
Step 6: trans-Tetradec-2-enoyl-CoA <=> (S)-3-Hydroxytetradecanoyl-CoA. (S)-3-Hydroxytetradecanoyl-CoA <=> trans-Tetradec-2-enoyl-CoA + H2O (R04740, EC 4.2.1.17). Catalysed by enoyl-CoA hydratase: Daro_0176, Daro_0382; 3-hydroxyacyl-CoA dehydrogenase / enoyl-CoA hydratase / 3-hydroxybutyryl-CoA epimerase: Daro_1547; 3-hydroxyacyl-CoA dehydrogenase / enoyl-CoA hydratase / 3-hydroxybutyryl-CoA epimerase / enoyl-CoA isomerase: Daro_2350.
Step 7: (S)-3-Hydroxytetradecanoyl-CoA <=> 3-Oxotetradecanoyl-CoA. (S)-3-Hydroxytetradecanoyl-CoA + NAD+ <=> 3-Oxotetradecanoyl-CoA + NADH (R04739, EC 1.1.1.35). Catalysed by 3-hydroxyacyl-CoA dehydrogenase / enoyl-CoA hydratase / 3-hydroxybutyryl-CoA epimerase: Daro_1547; 3-hydroxyacyl-CoA dehydrogenase / enoyl-CoA hydratase / 3-hydroxybutyryl-CoA epimerase / enoyl-CoA isomerase: Daro_2350; 3-hydroxyacyl-CoA dehydrogenase: Daro_1549.
Step 8: 3-Oxotetradecanoyl-CoA <=> Lauroyl-CoA + Acetyl-CoA. Lauroyl-CoA + Acetyl-CoA <=> CoA + 3-Oxotetradecanoyl-CoA (R03858, EC 2.3.1.16). Catalysed by acetyl-CoA acyltransferase: Daro_1550, Daro_2352.
Step 9: Lauroyl-CoA => 2-trans-Dodecenoyl-CoA. Lauroyl-CoA + FAD <=> 2-trans-Dodecenoyl-CoA + FADH2 (R03857, EC 1.3.8.7, 1.3.99.-). Catalysed by acyl-CoA dehydrogenase: Daro_2353; acyl-CoA dehydrogenase: Daro_1544.
Step 10: 2-trans-Dodecenoyl-CoA <=> (S)-3-Hydroxydodecanoyl-CoA. (S)-3-Hydroxydodecanoyl-CoA <=> 2-trans-Dodecenoyl-CoA + H2O (R04170, EC 4.2.1.17). Catalysed by enoyl-CoA hydratase: Daro_0176, Daro_0382; 3-hydroxyacyl-CoA dehydrogenase / enoyl-CoA hydratase / 3-hydroxybutyryl-CoA epimerase: Daro_1547; 3-hydroxyacyl-CoA dehydrogenase / enoyl-CoA hydratase / 3-hydroxybutyryl-CoA epimerase / enoyl-CoA isomerase: Daro_2350.
Step 11: (S)-3-Hydroxydodecanoyl-CoA <=> 3-Oxododecanoyl-CoA. (S)-3-Hydroxydodecanoyl-CoA + NAD+ <=> 3-Oxododecanoyl-CoA + NADH + H+ (R04741, EC 1.1.1.35). Catalysed by 3-hydroxyacyl-CoA dehydrogenase / enoyl-CoA hydratase / 3-hydroxybutyryl-CoA epimerase: Daro_1547; 3-hydroxyacyl-CoA dehydrogenase / enoyl-CoA hydratase / 3-hydroxybutyryl-CoA epimerase / enoyl-CoA isomerase: Daro_2350; 3-hydroxyacyl-CoA dehydrogenase: Daro_1549.
Step 12: 3-Oxododecanoyl-CoA <=> Decanoyl-CoA + Acetyl-CoA. Decanoyl-CoA + Acetyl-CoA <=> CoA + 3-Oxododecanoyl-CoA (R04742, EC 2.3.1.16). Catalysed by acetyl-CoA acyltransferase: Daro_1550, Daro_2352.
Step 13: Decanoyl-CoA => trans-Dec-2-enoyl-CoA. Decanoyl-CoA + FAD <=> trans-Dec-2-enoyl-CoA + FADH2 (R04754, EC 1.3.8.7, 1.3.99.-). Catalysed by acyl-CoA dehydrogenase: Daro_2353; acyl-CoA dehydrogenase: Daro_1544.
Step 14: trans-Dec-2-enoyl-CoA <=> (S)-Hydroxydecanoyl-CoA. (S)-Hydroxydecanoyl-CoA <=> trans-Dec-2-enoyl-CoA + H2O (R04744, EC 4.2.1.17). Catalysed by enoyl-CoA hydratase: Daro_0176, Daro_0382; 3-hydroxyacyl-CoA dehydrogenase / enoyl-CoA hydratase / 3-hydroxybutyryl-CoA epimerase: Daro_1547; 3-hydroxyacyl-CoA dehydrogenase / enoyl-CoA hydratase / 3-hydroxybutyryl-CoA epimerase / enoyl-CoA isomerase: Daro_2350.
Step 15: (S)-Hydroxydecanoyl-CoA <=> 3-Oxodecanoyl-CoA. (S)-Hydroxydecanoyl-CoA + NAD+ <=> 3-Oxodecanoyl-CoA + NADH + H+ (R04743, EC 1.1.1.35). Catalysed by 3-hydroxyacyl-CoA dehydrogenase: Daro_1549.
Step 16: 3-Oxodecanoyl-CoA <=> Octanoyl-CoA + Acetyl-CoA. Octanoyl-CoA + Acetyl-CoA <=> CoA + 3-Oxodecanoyl-CoA (R03778, EC 2.3.1.16). Catalysed by acetyl-CoA acyltransferase: Daro_1550, Daro_2352.
Step 17: Octanoyl-CoA => trans-Oct-2-enoyl-CoA. Octanoyl-CoA + FAD <=> trans-Oct-2-enoyl-CoA + FADH2 (R03777, EC 1.3.8.7, 1.3.99.-). Catalysed by acyl-CoA dehydrogenase: Daro_2353; acyl-CoA dehydrogenase: Daro_1544.
Step 18: trans-Oct-2-enoyl-CoA <=> (S)-3-Hydroxyoctanoyl-CoA. (S)-3-Hydroxyoctanoyl-CoA <=> trans-Oct-2-enoyl-CoA + H2O (R04746, EC 4.2.1.17). Catalysed by enoyl-CoA hydratase: Daro_0176, Daro_0382; 3-hydroxyacyl-CoA dehydrogenase / enoyl-CoA hydratase / 3-hydroxybutyryl-CoA epimerase: Daro_1547; 3-hydroxyacyl-CoA dehydrogenase / enoyl-CoA hydratase / 3-hydroxybutyryl-CoA epimerase / enoyl-CoA isomerase: Daro_2350.
Step 19: (S)-3-Hydroxyoctanoyl-CoA <=> 3-Oxooctanoyl-CoA. (S)-3-Hydroxyoctanoyl-CoA + NAD+ <=> 3-Oxooctanoyl-CoA + NADH + H+ (R04745, EC 1.1.1.35). Catalysed by 3-hydroxyacyl-CoA dehydrogenase / enoyl-CoA hydratase / 3-hydroxybutyryl-CoA epimerase: Daro_1547; 3-hydroxyacyl-CoA dehydrogenase / enoyl-CoA hydratase / 3-hydroxybutyryl-CoA epimerase / enoyl-CoA isomerase: Daro_2350; 3-hydroxyacyl-CoA dehydrogenase: Daro_1549.
Step 20: 3-Oxooctanoyl-CoA <=> Hexanoyl-CoA + Acetyl-CoA. Hexanoyl-CoA + Acetyl-CoA <=> CoA + 3-Oxooctanoyl-CoA (R04747, EC 2.3.1.16). Catalysed by acetyl-CoA acyltransferase: Daro_1550, Daro_2352.
Step 21: Hexanoyl-CoA => trans-Hex-2-enoyl-CoA. Hexanoyl-CoA + FAD <=> trans-Hex-2-enoyl-CoA + FADH2 (R04751, EC 1.3.8.1, 1.3.8.7, 1.3.99.-). Catalysed by butyryl-CoA dehydrogenase: Daro_0096; acyl-CoA dehydrogenase: Daro_2353; acyl-CoA dehydrogenase: Daro_1544.
Step 22: trans-Hex-2-enoyl-CoA <=> (S)-Hydroxyhexanoyl-CoA. (S)-Hydroxyhexanoyl-CoA <=> trans-Hex-2-enoyl-CoA + H2O (R04749, EC 4.2.1.17). Catalysed by enoyl-CoA hydratase: Daro_0176, Daro_0382; 3-hydroxyacyl-CoA dehydrogenase / enoyl-CoA hydratase / 3-hydroxybutyryl-CoA epimerase: Daro_1547; 3-hydroxyacyl-CoA dehydrogenase / enoyl-CoA hydratase / 3-hydroxybutyryl-CoA epimerase / enoyl-CoA isomerase: Daro_2350.
Step 23: (S)-Hydroxyhexanoyl-CoA <=> 3-Oxohexanoyl-CoA. (S)-Hydroxyhexanoyl-CoA + NAD+ <=> 3-Oxohexanoyl-CoA + NADH + H+ (R04748, EC 1.1.1.35). Catalysed by 3-hydroxyacyl-CoA dehydrogenase / enoyl-CoA hydratase / 3-hydroxybutyryl-CoA epimerase: Daro_1547; 3-hydroxyacyl-CoA dehydrogenase / enoyl-CoA hydratase / 3-hydroxybutyryl-CoA epimerase / enoyl-CoA isomerase: Daro_2350; 3-hydroxyacyl-CoA dehydrogenase: Daro_1549.
Step 24: 3-Oxohexanoyl-CoA <=> Butanoyl-CoA + Acetyl-CoA. Acetyl-CoA + Butanoyl-CoA <=> CoA + 3-Oxohexanoyl-CoA (R01177, EC 2.3.1.16, 2.3.1.9). Catalysed by acetyl-CoA C-acetyltransferase: Daro_0098, Daro_1545, Daro_3022; acetyl-CoA acyltransferase: Daro_1550, Daro_2352.
Step 25: Butanoyl-CoA => Crotonoyl-CoA. Butanoyl-CoA + FAD <=> FADH2 + Crotonoyl-CoA (R01175, EC 1.3.8.1, 1.3.8.7, 1.3.99.-). Catalysed by butyryl-CoA dehydrogenase: Daro_0096; acyl-CoA dehydrogenase: Daro_2353; acyl-CoA dehydrogenase: Daro_1544.
Step 26: Crotonoyl-CoA <=> (S)-3-Hydroxybutanoyl-CoA. (S)-3-Hydroxybutanoyl-CoA <=> Crotonoyl-CoA + H2O (R03026, EC 4.2.1.17). Catalysed by enoyl-CoA hydratase: Daro_0176, Daro_0382; 3-hydroxyacyl-CoA dehydrogenase / enoyl-CoA hydratase / 3-hydroxybutyryl-CoA epimerase: Daro_1547; 3-hydroxyacyl-CoA dehydrogenase / enoyl-CoA hydratase / 3-hydroxybutyryl-CoA epimerase / enoyl-CoA isomerase: Daro_2350.
Step 27: (S)-3-Hydroxybutanoyl-CoA <=> Acetoacetyl-CoA. (S)-3-Hydroxybutanoyl-CoA + NAD+ <=> Acetoacetyl-CoA + NADH + H+ (R01975, EC 1.1.1.35). Catalysed by 3-hydroxyacyl-CoA dehydrogenase / enoyl-CoA hydratase / 3-hydroxybutyryl-CoA epimerase: Daro_1547; 3-hydroxyacyl-CoA dehydrogenase / enoyl-CoA hydratase / 3-hydroxybutyryl-CoA epimerase / enoyl-CoA isomerase: Daro_2350; 3-hydroxyacyl-CoA dehydrogenase: Daro_1549.
Step 28: Acetoacetyl-CoA <=> Acetyl-CoA. 2 Acetyl-CoA <=> CoA + Acetoacetyl-CoA (R00238, EC 2.3.1.16, 2.3.1.9). Catalysed by acetyl-CoA C-acetyltransferase: Daro_0098, Daro_1545, Daro_3022; acetyl-CoA acyltransferase: Daro_1550, Daro_2352.

Further reactions:
Hexadecanoic acid <=> Palmitoyl-CoA. ATP + Hexadecanoic acid + CoA <=> AMP + Palmitoyl-CoA + Diphosphate (R01280, EC 6.2.1.3). Catalysed by long-chain-fatty-acid---CoA ligase: Daro_0249, Daro_1553, Daro_2355.
(S)-3-Hydroxybutanoyl-CoA <=> (R)-3-Hydroxybutanoyl-CoA (R03276, EC 5.1.2.3). Catalysed by 3-hydroxyacyl-CoA dehydrogenase / enoyl-CoA hydratase / 3-hydroxybutyryl-CoA epimerase: Daro_1547; 3-hydroxyacyl-CoA dehydrogenase / enoyl-CoA hydratase / 3-hydroxybutyryl-CoA epimerase / enoyl-CoA isomerase: Daro_2350.
Acyl-carrier protein + Long-chain fatty acid <=> Long-chain acyl-[acyl-carrier protein]. ATP + Long-chain fatty acid + Acyl-carrier protein <=> AMP + Diphosphate + Long-chain acyl-[acyl-carrier protein] (R01406, EC 6.2.1.20). Catalysed by acyl-[acyl-carrier-protein]-phospholipid O-acyltransferase / long-chain-fatty-acid--[acyl-carrier-protein] ligase: Daro_0402.
Glutaryl-CoA => Crotonoyl-CoA. Glutaryl-CoA + FAD <=> FADH2 + Crotonoyl-CoA + CO2 (R02487, EC 1.3.8.6). Catalysed by glutaryl-CoA dehydrogenase: Daro_0539.
cis,cis-3,6-Dodecadienoyl-CoA <=> trans,cis-Lauro-2,6-dienoyl-CoA (R04756, EC 5.3.3.8). Catalysed by 3-hydroxyacyl-CoA dehydrogenase / enoyl-CoA hydratase / 3-hydroxybutyryl-CoA epimerase / enoyl-CoA isomerase: Daro_2350.
Primary alcohol <=> Aldehyde. Primary alcohol + NAD+ <=> Aldehyde + NADH + H+ (R00623, EC 1.1.1.1). Catalysed by alcohol dehydrogenase: Daro_1348.

Modules complete in this genome:
beta-Oxidation, acyl-CoA synthesis (M00086)
beta-Oxidation (M00087)
